Mannan Metabolism in Labilibacter aurantiacus HQYD1
Subsystem of EMBL GEMs Labilibacter aurantiacus HQYD1, a genome-scale metabolic model of Labilibacter aurantiacus HQYD1. It holds 9 reactions and 3 genes.
The model file names no subsystems; reactions are grouped by the subsystem or pathway that their identifiers have in BiGG, VMH, KEGG or MetaCyc, so a group may be only a fragment of its pathway.

reaction | equation | compartment | EC | gene rule | PMID
GALMAN600a_e: Hydrolysis of galactomannan (extracellular) | 149 H2O + Galactomannan (n=600 repeat units mannose, alpha-1,4 man) → 150 Galactomannan(n=4 repeat units mannose, alpha-1,4 man) | extracellular space | - | WP_068474988.1 | -
GALMAN600b_e: Hydrolysis of galactomannan (extracellular) | 99 H2O + Galactomannan (n=600 repeat units mannose, alpha-1,4 man) → 100 Galactomannan(n=6 repeat units mannose, alpha-1,4 man) | extracellular space | - | WP_068474988.1 | -
GALMAN600c_e: Hydrolysis of galactomannan (extracellular) | 124 H2O + Galactomannan (n=600 repeat units mannose, alpha-1,4 man) → 75 Galactomannan(n=4 repeat units mannose, alpha-1,4 man) + 50 Galactomannan(n=6 repeat units mannose, alpha-1,4 man) | extracellular space | - | WP_068474988.1 | -
GLCMAN600a_e: Hydrolysis of glucomannan (extracellular) | 149 H2O + Glucomannan (n=600 repeat units, glc beta-1,4 man) → 150 Glucomannan (n=4 repeat units, glc beta-1,4 man) | extracellular space | - | WP_068473029.1 and WP_068474988.1 | -
GLCMAN600b_e: Hydrolysis of glucomannan (extracellular) | 99 H2O + Glucomannan (n=600 repeat units, glc beta-1,4 man) → 100 Glucomannan (n=6 repeat units, glc beta-1,4 man) | extracellular space | - | WP_068473029.1 and WP_068474988.1 | -
GLCMAN600c_e: Hydrolysis of glucomannan (extracellular) | 124 H2O + Glucomannan (n=600 repeat units, glc beta-1,4 man) → 75 Glucomannan (n=4 repeat units, glc beta-1,4 man) + 50 Glucomannan (n=6 repeat units, glc beta-1,4 man) | extracellular space | - | WP_068473029.1 and WP_068474988.1 | -
MANA3: Mannase | H2O + Mannotetraose → D-Mannose + Mannotriose (beta-1,4) | cytosol | - | WP_083634333.1 | -
MANA2: Mannase | H2O + Mannotriose (beta-1,4) → D-Mannose + Mannobiose (beta-1,4) | cytosol | - | WP_083634333.1 | -
MANA1: Mannase | H2O + Mannobiose (beta-1,4) → 2 D-Mannose | cytosol | - | WP_083634333.1 | -

Genes: WP_068474988.1, WP_068473029.1, WP_083634333.1